One subsystem of 1476577.3 (emmamglass/ProbioticsAndWomensHealth), a genome-scale metabolic model of Nanosynbacter lyticus: 7 reactions and 4 genes.
The model file names no subsystems; reactions are grouped by the subsystem or pathway that their identifiers have in BiGG, VMH, KEGG or MetaCyc, so a group may be only a fragment of its pathway.
Identifiers like mdv:C5Q96_00430 are KEGG genes, often of other species, which seem to stand in for this genome's matching genes.

1. 2-keto-4-methylthiobutyrate transamination, EC 2.6.1.5, 2.6.1.57
   4-methylthio 2-oxobutyrate + L-Glutamate <=> L-Methionine + 2-Oxoglutarate  (cytosol)
   Genes: mdv:C5Q96_00430

2. 5-Methyltetrahydrofolate:L-homocysteine S-methyltransferase, EC 2.1.1.13
   5-Methyltetrahydrofolate + Homocysteine <=> L-Methionine + Tetrahydrofolate  (cytosol)

3. 3-Mercaptolactate:NAD+ oxidoreductase, EC 1.1.1.27
   3-Mercaptolactate + NAD <=> Mercaptopyruvate + NADH + H+  (cytosol)
   Genes: sox:TM7x_01995

4. Adenosylmethionine Decarboxylase, EC 4.1.1.50
   S-Adenosyl-L-methionine + H+ => S-Adenosylmethioninamine + CO2  (cytosol)
   Genes: sox:TM7x_01225

5. Putrescine Aminopropyltransferase, EC 2.5.1.16
   Putrescine + S-Adenosylmethioninamine <=> 5-Methylthioadenosine + Spermidine + H+  (cytosol)
   Genes: sox:TM7x_01235

6. S-Adenosylmethioninamine:Spermidine 3-Aminopropyltransferase, EC 2.5.1.16, 2.5.1.22
   Spermine + H+ + 5-Methylthioadenosine <=> Spermidine + S-Adenosylmethioninamine  (cytosol)
   Genes: sox:TM7x_01235

7. L-Cysteine Hydrogen-Sulfide-Lyase (Deaminating; Pyruvate-Forming), EC 4.1.99.1, 4.4.1.1, 4.4.1.28
   H2O + L-Cysteine => H2S + NH3 + Pyruvate + H+  (cytosol)

Genes: mdv:C5Q96_00430, sox:TM7x_01995, sox:TM7x_01225, sox:TM7x_01235

Subsystem: Cysteine and methionine metabolism